Coenzyme metabolism > iron-sulfur cluster assembly machinery > cytosolic CIA system > transfer phase > assembly factor (NAR1)
Triticum dicoccoides, MapMan bin assignment (PLAZA 5.0)

Identifier: 7.11.3.2.4
Parent bin: Coenzyme metabolism > iron-sulfur cluster assembly machinery > cytosolic CIA system > transfer phase

Genes assigned to this bin (4):
TRIDC5BG060740, LOC119307393, LOC119299104, LOC119303132
